Malonyl-CoA biosynthesis in Cladophialophora yegresii CBS 114405

Class: Lipid metabolism. Proteins placed by automatic annotation (unreviewed entries).

Sub-pathway: malonyl-CoA from acetyl-CoA
Step 1 of 1: biotin carboxylase (EC 6.3.4.14); acetyl-CoA carboxylase (EC 6.4.1.2). Genes: A1O7_00201 (W9WH07)
  N(6)-biotinyl-L-lysyl-[protein] + hydrogencarbonate + ATP = N(6)-carboxybiotinyl-L-lysyl-[protein] + ADP + phosphate + H(+) [RHEA:13501]
  hydrogencarbonate + acetyl-CoA + ATP = malonyl-CoA + ADP + phosphate + H(+) [RHEA:11308]
